Organism: Thamnocephalis sphaerospora. Proteins placed by automatic annotation (unreviewed entries).

Member: gluconokinase (EC 2.7.1.12). Genes: THASP1DRAFT_12180 (A0A4P9XX88)
  D-gluconate + ATP = 6-phospho-D-gluconate + ADP + H(+) [RHEA:19433]

Pathway: D-gluconate degradation (carbohydrate acid metabolism) in Thamnocephalis sphaerospora.
